A KEGG organism pathway
Organism: Alistipes putredinis (Prokaryotes > Bacteria > Bacteroidota > Alistipes)
Projected from a reference pathway through KEGG orthologs, so not all of it need apply to this organism.

## Reactions
  Thiamin monophosphate => Thiamin diphosphate. ATP + Thiamin monophosphate <=> ADP + Thiamin diphosphate (R00617, EC 2.7.4.16). Catalysed by thiamine-monophosphate kinase: thiL (L6V35_07780), thiL (L6V35_09940).
  Thiamin monophosphate => Thiamine. Thiamin monophosphate + H2O <=> Thiamine + Orthophosphate (R02135, EC 3.1.3.100). Catalysed by ribosome biogenesis GTPase / thiamine phosphate phosphatase: rsgA (L6V35_01400).
  Thiamin diphosphate => Thiamin monophosphate. Thiamin diphosphate + H2O <=> Thiamin monophosphate + Orthophosphate (R00615, EC 3.6.1.-). Catalysed by ribosome biogenesis GTPase / thiamine phosphate phosphatase: rsgA.

Name of this pathway: Thiamine metabolism - Alistipes putredinis
KEGG pathway aput00730
Class: Metabolism > Metabolism of cofactors and vitamins
